Purine metabolism in Succinatimonas sp. UBA2849 & sp. CAG:777 (metagenomic species pangenome msp_0656)
Subsystem of Gut microbiome atlas model msp_0656, a genome-scale metabolic model of Succinatimonas sp. UBA2849 & sp. CAG:777 (metagenomic species pangenome msp_0656). It holds 63 reactions.
The model file names no subsystems; reactions are grouped by the subsystem or pathway that their identifiers have in BiGG, VMH, KEGG or MetaCyc, so a group may be only a fragment of its pathway.

1. ATP phosphohydrolase (protein-secreting) (rxn00062), EC 3.6.1.3, 3.6.1.5, 3.6.1.8, 3.6.1.15, 3.6.3.1, 3.6.3.2, 3.6.3.3, 3.6.3.4, 3.6.3.5, 3.6.3.6, 3.6.3.7, 3.6.3.8, 3.6.3.9, 3.6.3.10, 3.6.3.11, 3.6.3.12, 3.6.3.14, 3.6.3.15, 3.6.3.16, 3.6.3.17, 3.6.3.18, 3.6.3.19, 3.6.3.20, 3.6.3.21, 3.6.3.22, 3.6.3.23, 3.6.3.24, 3.6.3.25, 3.6.3.26, 3.6.3.27, 3.6.3.28, 3.6.3.29, 3.6.3.30, 3.6.3.31, 3.6.3.32, 3.6.3.33, 3.6.3.34, 3.6.3.35, 3.6.3.36, 3.6.3.37, 3.6.3.38, 3.6.3.39, 3.6.3.40, 3.6.3.41, 3.6.3.42, 3.6.3.43, 3.6.3.44, 3.6.3.46, 3.6.3.47, 3.6.3.48, 3.6.3.49, 3.6.3.50, 3.6.3.51, 3.6.3.52, 3.6.3.53, 3.6.4.1, 3.6.4.2, 3.6.4.3, 3.6.4.4, 3.6.4.5, 3.6.4.6, 3.6.4.7, 3.6.4.8, 3.6.4.9, 3.6.4.10, 3.6.4.11, 3.6.1.-
   H2O + ATP => ADP + Phosphate + H+  (cytosol)

2. ATP pyrophosphate-lyase (cyclizing) (rxn00065), EC 4.6.1.1
   ATP => PPi + cAMP  (cytosol)

3. Adenosine 3',5'-phosphate 5'-nucleotidohydrolase (rxn00140), EC 3.1.4.17
   H2O + cAMP => AMP  (cytosol)

4. P1,P4-Bis(5'-nucleosyl)-tetraphosphate nucleotidebisphosphohydrolase (rxn00095), EC 3.6.1.41
   H2O + AppppA => 2 ADP  (cytosol)

5. ATP:AMP phosphotransferase (rxn00097), EC 2.7.4.3
   ATP + AMP <=> 2 ADP  (cytosol)

6. Urea amidohydrolase (rxn00101), EC 3.5.1.5
   H2O + 2 H+ + Urea => CO2 + 2 NH3  (cytosol)

7. AMP phosphoribohydrolase (rxn00131), EC 3.2.2.4
   H2O + AMP <=> ribose-5-phosphate + Adenine  (cytosol)

8. AMP:pyrophosphate phosphoribosyltransferase (rxn00139), EC 2.4.2.7, 2.4.2.8
   PRPP + Adenine => PPi + AMP  (cytosol)

9. Adenosine:orthophosphate ribosyltransferase (rxn01138), EC 2.4.2.1
   Phosphate + H+ + Adenosine <=> Adenine + Ribose 1-phosphate  (cytosol)

10. Deoxyadenosine:orthophosphate ribosyltransferase (rxn01859), EC 2.4.2.1, 2.4.2.4
   Phosphate + H+ + Deoxyadenosine <=> Adenine + deoxyribose-1-phosphate  (cytosol)

11. Deoxyguanosine:orthophosphate ribosyltransferase (rxn01446), EC 2.4.2.1, 2.4.2.4
   Phosphate + H+ + Deoxyguanosine <=> Guanine + deoxyribose-1-phosphate  (cytosol)

12. GMP:pyrophosphate phosphoribosyltransferase (rxn00915), EC 2.4.2.7, 2.4.2.8, 2.4.2.22
   PRPP + Guanine => PPi + GMP  (cytosol)

13. ATP:(d)GMP phosphotransferase (rxn00239), EC 2.7.4.8
   ATP + GMP <=> ADP + GDP  (cytosol)

14. Guanosine 5'-monophosphate phosphohydrolase (rxn00913), EC 3.1.3.5, 3.1.3.5
   H2O + GMP => Phosphate + H+ + Guanosine  (cytosol)

15. guanosine:orthophosphate ribosyltransferase (rxn01548), EC 2.4.2.1, 2.4.2.15
   Phosphate + H+ + Guanosine <=> Guanine + Ribose 1-phosphate  (cytosol)

16. inosine:orthophosphate ribosyltransferase (rxn01358), EC 2.4.2.1, 2.4.2.15
   Phosphate + H+ + Inosine <=> HYXN + Ribose 1-phosphate  (cytosol)

17. Deoxyinosine:orthophosphate ribosyltransferase (rxn01985), EC 2.4.2.1, 2.4.2.4
   Phosphate + H+ + Deoxyinosine <=> HYXN + deoxyribose-1-phosphate  (cytosol)

18. Xanthosine:orthophosphate ribosyltransferase (rxn01649), EC 2.4.2.1
   Phosphate + H+ + Xanthosine <=> XAN + Ribose 1-phosphate  (cytosol)

19. XMP:pyrophosphate phosphoribosyltransferase (rxn01544), EC 2.4.2.22, 2.4.2.8
   PRPP + XAN => PPi + XMP  (cytosol)

20. IMP:NAD+ oxidoreductase (rxn00834), EC 1.1.1.205
   H2O + NAD + IMP <=> NADH + H+ + XMP  (cytosol)

21. Xanthosine-5'-phosphate:ammonia ligase (AMP-forming) (rxn00916), EC 6.3.4.1, 6.3.5.2
   ATP + NH3 + XMP <=> PPi + AMP + H+ + GMP  (cytosol)

22. Xanthosine-5'-phosphate:L-glutamine amido-ligase (AMP-forming) (rxn00917), EC 6.3.5.2
   H2O + ATP + L-Glutamine + XMP => PPi + AMP + L-Glutamate + H+ + GMP  (cytosol)

23. Xanthosine 5'-phosphate phosphohydrolase (rxn01961), EC 3.1.3.5, 3.1.3.5
   H2O + XMP => Phosphate + H+ + Xanthosine  (cytosol)

24. Adenosine 5'-monophosphate phosphohydrolase (rxn00132), EC 3.1.3.5, 3.1.3.5
   H2O + AMP => Phosphate + H+ + Adenosine  (cytosol)

25. Adenosine aminohydrolase (rxn01137), EC 3.5.4.4
   H2O + H+ + Adenosine => NH3 + Inosine  (cytosol)

26. P1,P4-Bis(5'-adenosyl) tetraphosphate nucleotidohydrolase (rxn00133), EC 3.6.1.17
   H2O + AppppA => ATP + AMP  (cytosol)

27. Guanosine-3',5'-bis(diphosphate) 3'-pyrophosphohydrolase (rxn00242), EC 3.1.7.2
   H2O + Guanosine 3',5'-bis(diphosphate) => PPi + GDP  (cytosol)

28. Guanosine 5'-triphosphate pyrophosphohydrolase (rxn00301), EC 3.6.1.8, 3.6.1.19
   H2O + GTP => PPi + GMP  (cytosol)

29. ATP:GTP 3'-pyrophosphotransferase (rxn00303), EC 2.7.6.5
   ATP + GTP => AMP + Guanosine 5'-triphosphate,3'-diphosphate  (cytosol)

30. GTP:pyruvate O2-phosphotransferase (rxn00304), EC 2.7.1.40
   GDP + Phosphoenolpyruvate => Pyruvate + GTP  (cytosol)

31. GTP pyrophosphate-lyase (cyclizing) (rxn00307), EC 4.6.1.1, 4.6.1.2
   GTP => PPi + cGMP  (cytosol)

32. ATP:sulfate adenylyltransferase (rxn00379), EC 2.7.7.4
   ATP + Sulfate + H+ => PPi + APS  (cytosol)

33. Inosine 5'-triphosphate pyrophosphohydrolase (rxn00514), EC 3.6.1.8, 3.6.1.19
   H2O + ITP => PPi + IMP  (cytosol)

34. Inosine 5'-monophosphate phosphohydrolase (rxn00831), EC 3.1.3.5, 3.1.3.5
   H2O + IMP => Phosphate + H+ + Inosine  (cytosol)

35. IMP 1,2-hydrolase (decyclizing) (rxn00832), EC 3.5.4.10
   H2O + IMP <=> FAICAR  (cytosol)

36. IMP:L-aspartate ligase (GDP-forming) (rxn00838), EC 6.3.4.4
   GTP + L-Aspartate + IMP <=> Phosphate + GDP + 2 H+ + Adenylosuccinate  (cytosol)

37. N6-(1,2-Dicarboxyethyl)AMP AMP-lyase (rxn00800), EC 4.3.2.2
   Adenylosuccinate <=> AMP + Fumarate  (cytosol)

38. 1-(5'-Phosphoribosyl)-5-amino-4-(N-succinocarboxamide)-imidazole (rxn03136), EC 4.3.2.2
   SAICAR <=> Fumarate + AICAR  (cytosol)

39. 10-Formyltetrahydrofolate:5'-phosphoribosyl-5-amino-4- (rxn03137), EC 2.1.2.3
   10-Formyltetrahydrofolate + AICAR => Tetrahydrofolate + FAICAR  (cytosol)

40. ADPribose ribophosphohydrolase (rxn00775), EC 3.6.1.13
   H2O + ADPribose => AMP + ribose-5-phosphate  (cytosol)

41. 5-Phosphoribosylamine:pyrophosphate phosphoribosyltransferase (rxn00790), EC 2.4.2.14
   H2O + L-Glutamine + PRPP => PPi + L-Glutamate + 5-Phosphoribosylamine  (cytosol)

42. 5-Phospho-D-ribosylamine:glycine ligase (ADP-forming) (rxn02895), EC 6.3.4.13
   ATP + Glycine + 5-Phosphoribosylamine => ADP + Phosphate + H+ + GAR  (cytosol)

43. 10-Formyltetrahydrofolate:5'-phosphoribosylglycinamide (rxn03004), EC 2.1.2.2
   10-Formyltetrahydrofolate + GAR => H+ + Tetrahydrofolate + N-Formyl-GAR  (cytosol)

44. 5'-Phosphoribosylformylglycinamide:L-glutamine amido-ligase (rxn03084), EC 6.3.5.3
   H2O + ATP + L-Glutamine + N-Formyl-GAR => ADP + Phosphate + L-Glutamate + H+ + 5'-Phosphoribosylformylglycinamidine  (cytosol)

45. 2-(Formamido)-N1-(5-phosphoribosyl)acetamidine cyclo-ligase (rxn02937), EC 6.3.3.1
   ATP + 5'-Phosphoribosylformylglycinamidine <=> ADP + Phosphate + H+ + AIR  (cytosol)

46. P1,P4-Bis(5'-nucleosyl)-tetraphosphate nucleotidohydrolase (rxn00918), EC 3.6.1.17
   H2O + GppppG => GTP + GMP  (cytosol)

47. Deoxyadenosine aminohydrolase (rxn01858), EC 3.5.4.4
   H2O + H+ + Deoxyadenosine => NH3 + Deoxyinosine  (cytosol)

48. P1,P4-Bis(5'-nucleosyl)-tetraphosphate nucleotidohydrolase (rxn02020), EC 3.6.1.17
   H2O + XppppX => XMP + XTP  (cytosol)

49. XTP pyrophosphohydrolase (rxn01962), EC 3.6.1.19
   H2O + XTP => PPi + XMP  (cytosol)

50. 2'-Deoxyinosine-5'-triphosphate pyrophosphohydrolase (rxn02518), EC 3.6.1.19
   H2O + dITP => PPi + dIMP  (cytosol)

51. 2',3'-Cyclic AMP 3'-nucleotidohydrolase (rxn02521), EC 3.1.4.16
   H2O + 2',3'-Cyclic AMP => 3'-AMP  (cytosol)

52. 3'-Adenosine monophosphate phosphohydrolase (rxn01139), EC 3.1.3.6
   H2O + 3'-AMP => Phosphate + H+ + Adenosine  (cytosol)

53. 1-(5'-Phosphoribosyl)-5-amino-4-imidazolecarboxamide:pyrophosphate (rxn03039), EC 2.4.2.7
   PRPP + 5-Amino-4-imidazolecarboxyamide => PPi + AICAR  (cytosol)

54. 1-(5-Phosphoribosyl)-5-amino-4-carboxyimidazole:L-aspartate ligase (rxn03147), EC 6.3.2.6
   ATP + L-Aspartate + 5'-Phosphoribosyl-4-carboxy-5-aminoimidazole => ADP + Phosphate + 2 H+ + SAICAR  (cytosol)

55. 2',3'-Cyclic GMP 3'-nucleotidohydrolase (rxn03483), EC 3.1.4.16
   H2O + 2',3'-Cyclic GMP => Gp  (cytosol)

56. Guanosine 3'-phosphate phosphohydrolase (rxn01549), EC 3.1.3.6
   H2O + Gp => Phosphate + H+ + Guanosine  (cytosol)

57. 5-carboxyamino-1-(5-phospho-D-ribosyl)imidazole carboxymutase (rxn05115), EC 5.4.99.18
   5'-Phosphoribosyl-4-carboxy-5-aminoimidazole => H+ + 5-phosphoribosyl-5-carboxyaminoimidazole  (cytosol)

58. Ribonucleotide reductase: GTP (rxn05234), EC 1.17.4.2
   GTP + trdrd => H2O + dGTP + trdox  (cytosol)

59. 2'-Deoxyguanosine 5'-triphosphate pyrophosphohydrolase (rxn01351), EC 3.6.1.19
   H2O + dGTP => PPi + dGMP  (cytosol)

60. 2'-Deoxyguanosine 5'-monophosphate phosphohydrolase (rxn01445), EC 3.1.3.5, 3.1.3.5
   H2O + dGMP => Phosphate + H+ + Deoxyguanosine  (cytosol)

61. dGTP triphosphohydrolase (rxn01352), EC 3.1.5.1
   H+ + Deoxyguanosine + Triphosphate => H2O + dGTP  (cytosol)

62. ATP:(d)GMP phosphotransferase (rxn01509), EC 2.7.4.12, 2.7.4.8
   ATP + dGMP <=> ADP + dGDP  (cytosol)

63. dATP:pyruvate O2-phosphotransferase (rxn01354), EC 2.7.1.40
   Phosphoenolpyruvate + dGDP => Pyruvate + dGTP  (cytosol)